MapMan bin: Protein biosynthesis > aminoacyl-tRNA synthetase activities > glutamyl-tRNA-dependent amidotransferase complex > component GatB
Species: Gossypium hirsutum
Database: MapMan bin assignment (PLAZA 5.0)
Identifier: 17.2.8.2
Parent bin: Protein biosynthesis > aminoacyl-tRNA synthetase activities > glutamyl-tRNA-dependent amidotransferase complex

Genes assigned to this bin (2):
- Gohir.A09G231100
- Gohir.D09G232200
